Quorum sensing - Desulfosporosinus meridiei
KEGG pathway dmi02024
Organism: Desulfosporosinus meridiei (Prokaryotes > Bacteria > Clostridia > Desulfosporosinus)
Projected from a reference pathway through KEGG orthologs, so not all of it need apply to this organism.
Class: Cellular Processes > Cellular community - prokaryotes

## Interactions and regulation (reference wiring, genes placed by orthology)
* Key: -> activation, -| inhibition, => induced expression, =| repressed expression, --- binding, -+- dissociation, ..> indirect effect, -/- lost interaction, ... state change.
* Desmer_2020 [comX] is linked to Desmer_2021 [comP]/Desmer_4125 [comP] via ComX pheromone
* Desmer_2021 [comP]/Desmer_4125 [comP] -> Desmer_2022 [comA] (phosphorylation)
* Desmer_1950 [spo0F] group (Desmer_1950 [spo0F], Desmer_1954 [spo0F], Desmer_3121 [spo0F], Desmer_4582 [spo0F]) -> Desmer_1042 [spo0A]/Desmer_1139 [spo0A]/Desmer_2644 [spo0A] (phosphorylation)
* Desmer_1388 [nisR] => Desmer_4130 [nisP]; Desmer_1388 [nisR]

## Genes
* Desmer_2468: RNA-binding protein Hfq [K03666]
* Desmer_1479: anthranilate synthase component I [K01657; EC 4.1.3.27]
* Desmer_1480: glutamine amidotransferase of anthranilate synthase or aminodeoxychorismate synthase [K01658; EC 4.1.3.27]
* Desmer_2945: 3-deoxy-D-arabinoheptulosonate-7-phosphate synthase [K01626; EC 2.5.1.54]
* Desmer_0443: response regulator with CheY-like receiver domain and winged-helix DNA-binding domain [K07667]
* Desmer_1418: ABC-type uncharacterized transport system, periplasmic component [K02055]
* Desmer_4508: ABC-type Fe3+ transport system, periplasmic component [K02055]
* Desmer_1420: ABC-type spermidine/putrescine transport system, permease component II [K02053]
* Desmer_4506: ABC-type spermidine/putrescine transport system, permease component II [K02053]
* Desmer_1419: ABC-type spermidine/putrescine transport system, permease component I [K02054]
* Desmer_4507: ABC-type uncharacterized transport system, permease component [K02054]
* Desmer_1421: ABC-type spermidine/putrescine transport system, ATPase component [K02052]
* Desmer_4505: ABC-type spermidine/putrescine transport system, ATPase component [K02052]
* Desmer_3099: amino acid/amide ABC transporter substrate-binding protein, HAAT family [K01999]
* Desmer_3581: amino acid/amide ABC transporter substrate-binding protein, HAAT family [K01999]
* Desmer_4085: ABC-type branched-chain amino acid transport system, periplasmic component [K01999]
* Desmer_4651: amino acid/amide ABC transporter substrate-binding protein, HAAT family [K01999]
* Desmer_3098: amino acid/amide ABC transporter membrane protein 1, HAAT family [K01997]
* Desmer_3580: amino acid/amide ABC transporter membrane protein 1, HAAT family [K01997]
* Desmer_4084: branched-chain amino acid ABC-type transport system, permease component [K01997]
* Desmer_4650: amino acid/amide ABC transporter membrane protein 1, HAAT family [K01997]
* Desmer_3097: amino acid/amide ABC transporter membrane protein 2, HAAT family [K01998]
* Desmer_3579: amino acid/amide ABC transporter membrane protein 2, HAAT family [K01998]
* Desmer_4083: ABC-type branched-chain amino acid transport system, permease component [K01998]
* Desmer_4649: amino acid/amide ABC transporter membrane protein 2, HAAT family [K01998]
* Desmer_3096: amino acid/amide ABC transporter ATP-binding protein 1, HAAT family [K01995]
* Desmer_3578: amino acid/amide ABC transporter ATP-binding protein 1, HAAT family [K01995]
* Desmer_4082: ABC-type branched-chain amino acid transport systems, ATPase component [K01995]
* Desmer_4648: amino acid/amide ABC transporter ATP-binding protein 1, HAAT family [K01995]
* Desmer_3095: amino acid/amide ABC transporter ATP-binding protein 2, HAAT family [K01996]
* Desmer_3577: amino acid/amide ABC transporter ATP-binding protein 2, HAAT family [K01996]
* Desmer_4081: ABC-type branched-chain amino acid transport systems, ATPase component [K01996]
* Desmer_4647: amino acid/amide ABC transporter ATP-binding protein 2, HAAT family [K01996]
* Desmer_0156: acyl-CoA synthetase (AMP-forming)/AMP-acid ligase II [K01897; EC 6.2.1.3]
* Desmer_1679: acyl-CoA synthetase (AMP-forming)/AMP-acid ligase II [K01897; EC 6.2.1.3]
* Desmer_2393: AMP-forming long-chain acyl-CoA synthetase [K01897; EC 6.2.1.3]
* Desmer_4113: acyl-CoA synthetase (AMP-forming)/AMP-acid ligase II [K01897; EC 6.2.1.3]
* Desmer_4402: acyl-CoA synthetase (AMP-forming)/AMP-acid ligase II [K01897; EC 6.2.1.3]
* Desmer_0101: cAMP-binding protein [K10914]
* Desmer_0629: cAMP-binding protein [K10914]
* Desmer_1405: cAMP-binding protein [K10914]
* Desmer_2541: diaminohydroxyphosphoribosylaminopyrimidine deaminase [K11752; EC 3.5.4.26, 1.1.1.193]
* Desmer_2664: hypothetical protein [K09936]
* Desmer_3112: hypothetical protein [K07800]
* Desmer_3113: protein possibly involved in post-translational modification of quorum-sensing peptides [K07813]
* Desmer_0515: ABC-type dipeptide transport system, periplasmic component [K02035]
* Desmer_0546: ABC-type dipeptide transport system, periplasmic component [K02035]
* Desmer_0554: ABC-type dipeptide transport system, periplasmic component [K02035]
* Desmer_2642: ABC-type dipeptide transport system, periplasmic component [K02035]
* Desmer_3075: ABC-type dipeptide transport system, periplasmic component [K02035]
* Desmer_4408: ABC-type dipeptide transport system, periplasmic component [K02035]
* Desmer_0516: ABC-type dipeptide/oligopeptide/nickel transport system, permease component [K02033]
* Desmer_0542: ABC-type dipeptide/oligopeptide/nickel transport system, permease component [K02033]
* Desmer_0553: ABC-type dipeptide/oligopeptide/nickel transport system, permease component [K02033]
* Desmer_0561: ABC-type dipeptide/oligopeptide/nickel transport system, permease component [K02033]
* Desmer_2641: ABC-type dipeptide/oligopeptide/nickel transport system, permease component [K02033]
* Desmer_3074: ABC-type dipeptide/oligopeptide/nickel transport system, permease component [K02033]
* Desmer_4407: ABC-type dipeptide/oligopeptide/nickel transport system, permease component [K02033]
* Desmer_0517: ABC-type dipeptide/oligopeptide/nickel transport system, permease component [K02034]
* Desmer_0543: ABC-type dipeptide/oligopeptide/nickel transport system, permease component [K02034]
* Desmer_0552: ABC-type dipeptide/oligopeptide/nickel transport system, permease component [K02034]
* Desmer_0562: ABC-type dipeptide/oligopeptide/nickel transport system, permease component [K02034]
* Desmer_2640: ABC-type dipeptide/oligopeptide/nickel transport system, permease component [K02034]
* Desmer_3073: ABC-type dipeptide/oligopeptide/nickel transport system, permease component [K02034]
* Desmer_4406: ABC-type dipeptide/oligopeptide/nickel transport system, permease component [K02034]
* Desmer_0518: ABC-type dipeptide/oligopeptide/nickel transport system, ATPase component [K02031]
* Desmer_0544: ABC-type dipeptide/oligopeptide/nickel transport system, ATPase component [K02031]
* Desmer_0551: oligopeptide/dipeptide ABC transporter, ATP-binding protein [K02031]
* Desmer_0563: oligopeptide/dipeptide ABC transporter, ATP-binding protein [K02031]
* Desmer_2639: oligopeptide/dipeptide ABC transporter, ATP-binding protein [K02031]
* Desmer_3077: oligopeptide/dipeptide ABC transporter, ATP-binding protein [K02031]
* Desmer_4405: oligopeptide/dipeptide ABC transporter, ATP-binding protein [K02031]
* Desmer_0545: oligopeptide/dipeptide ABC transporter, ATP-binding protein [K02032]
* Desmer_0550: ABC-type dipeptide/oligopeptide/nickel transport system, ATPase component [K02032]
* Desmer_0564: oligopeptide/dipeptide ABC transporter, ATP-binding protein [K02032]
* Desmer_2638: oligopeptide/dipeptide ABC transporter, ATP-binding protein [K02032]
* Desmer_3076: oligopeptide/dipeptide ABC transporter, ATP-binding protein [K02032]
* Desmer_4404: oligopeptide/dipeptide ABC transporter, ATP-binding protein [K02032]
* Desmer_4664: preprotein translocase subunit YidC [K03217]
* Desmer_4307: subtilisin-like serine protease [K14645; EC 3.4.21.-]
* Desmer_2020: competence pheromone ComX [K02253]
* Desmer_2019: geranylgeranyl pyrophosphate synthase [K02251]
* Desmer_4126: geranylgeranyl pyrophosphate synthase [K02251]
* Desmer_2021: histidine kinase [K07680; EC 2.7.13.3]
* Desmer_4125: signal transduction histidine kinase [K07680; EC 2.7.13.3]
* Desmer_2022: response regulator containing a CheY-like receiver domain and an HTH DNA-binding domain [K07691]
* Desmer_0232: preprotein translocase, SecE subunit [K03073]
* Desmer_4495: protein translocase, SecG subunit [K03075]
* Desmer_0266: protein translocase subunit secY/sec61 alpha [K03076]
* Desmer_0930: protein translocase subunit yajC [K03210]
* Desmer_4532: protein translocase subunit secA [K03070; EC 7.4.2.8]
* Desmer_3739: signal recognition particle-docking protein FtsY [K03110]
* Desmer_3734: signal recognition particle subunit FFH/SRP54 (srp54) [K03106; EC 3.6.5.4]
* Desmer_2527: response regulator containing a CheY-like receiver domain and an HTH DNA-binding domain [K07692]
* Desmer_1950: response regulator with CheY-like receiver, AAA-type ATPase, and DNA-binding domains [K02490]
* Desmer_1954: response regulator with CheY-like receiver, AAA-type ATPase, and DNA-binding domains [K02490]
* Desmer_3121: response regulator with CheY-like receiver, AAA-type ATPase, and DNA-binding domains [K02490]
* Desmer_4582: response regulator with CheY-like receiver, AAA-type ATPase, and DNA-binding domains [K02490]
* Desmer_1042: sporulation transcription factor Spo0A [K07699]
* Desmer_1139: response regulator with CheY-like receiver domain and winged-helix DNA-binding domain [K07699]
* Desmer_2644: response regulator receiver protein [K07699]
* Desmer_2498: Zinc dependent phospholipase C [K01114; EC 3.1.4.3]
* Desmer_4130: subtilisin-like serine protease [K20486; EC 3.4.21.-]
* Desmer_1388: response regulator with CheY-like receiver domain and winged-helix DNA-binding domain [K20488]
